EMBL GEMs Streptomyces azureus ATCC 14921: genome-scale metabolic model of Streptomyces azureus ATCC 14921
Built automatically with CarveMe from the RefSeq genome (Machado et al. 2018, PMID 30192979).

The model has 1820 reactions, 1246 metabolites and 1117 genes. Metabolites by compartment: cytosol 853, periplasm 198, extracellular space 195.
The model file names no subsystems; reactions are grouped by the subsystem or pathway that their identifiers have in BiGG, VMH, KEGG or MetaCyc, so a group may be only a fragment of its pathway.

Subsystems (reactions, genes):
- Exchange and demand reactions: 197, 0
- Transport, Inner Membrane: 151, 102
- Cofactor and Prosthetic Group Biosynthesis: 121, 121
- Cell Envelope Biosynthesis: 114, 55
- Transport: 106, 118
- Nucleotide Salvage Pathway: 104, 64
- Alternate Carbon Metabolism: 96, 121
- Glycerophospholipid metabolism: 85, 18
- Transport, Outer Membrane Porin: 84, 2
- Membrane Lipid Metabolism: 51, 33
- Arginine and proline metabolism: 39, 50
- Transport, extracellular: 38, 30
- Inorganic Ion Transport and Metabolism: 34, 22
- Oxidative Phosphorylation: 23, 31
- Reactions with no subsystem: 22, 19
- Murein Recycling: 21, 14
- Purine and Pyrimidine Biosynthesis: 21, 25
- Methionine Metabolism: 21, 14
- Glycolysis / Gluconeogenesis: 21, 36
- Valine, leucine, and isoleucine metabolism: 20, 18
- Tyrosine, Tryptophan, and Phenylalanine Metabolism: 19, 27
- Histidine metabolism: 16, 18
- Transport, Outer Membrane: 13, 2
- Threonine and Lysine Metabolism: 13, 24
- Folate Metabolism: 13, 13
- Carbohydrates and related molecules: 12, 10
- Citric Acid Cycle: 12, 20
- Pyruvate metabolism: 11, 14
- Membrane Metabolism: 11, 2
- Vitamins and Cofactor Biosynthesis: 10, 9
- Cysteine Metabolism: 10, 19
- Fatty Acid Metabolism: 10, 8
- Glycine and Serine Metabolism: 10, 18
- Pentose phosphate pathway: 10, 12
- Murein Biosynthesis: 10, 5
- Nitrogen metabolism: 9, 9
- Amino acids and related molecules: 9, 8
- Aromatic Compounds Degradation, B Ketoadipate pathway: 8, 9
- Alanine and Aspartate Metabolism: 8, 15
- Aromatic Compound degradation: 7, 8
- Redox Metabolism: 7, 9
- Phosphate and sulfur: 7, 1
- Central Metabolism: 7, 13
- Anaplerotic Reactions: 7, 9
- 4 hydroxyphenylacetate catabolism: 6, 8
- Tyrosine metabolism: 6, 7
- Lysine metabolism: 6, 7
- Fatty acid activation: 6, 6
- Xylan Metabolism: 6, 4
- Lipids: 5, 5
- Methylglyoxal Metabolism: 5, 8
- Polyprenyl Metabolism: 5, 2
- Glutamate metabolism: 5, 10
- Glucan Metabolism: 5, 4
- Nucleotides and nucleic acids: 4, 1
- TCA cycle: 4, 3
- Sulfur metabolism: 4, 3
- Other Amino Acid Metabolism: 4, 5
- Starch and sucrose metabolism: 4, 5
- Membrane bioenergetics: 4, 7
- Pyrimidine metabolism: 4, 3
- Valine, leucine and isoleucine degradation: 4, 4
- Fructose and mannose metabolism: 4, 7
- Galactose metabolism: 4, 3
- Glyoxylate Metabolism: 4, 3
- Glycine, serine, alanine, and threonine metabolism: 4, 7
- Aromatic Acid Breakdown: 3, 3
- Fatty Acid Degradation: 3, 8
- Propanoate metabolism: 3, 4
- Butanoate metabolism: 3, 7
- Nucleotide Metabolism: 3, 3
- Glycerolipid metabolism: 3, 5
- Putative Transporters: 3, 2
- Mannan Metabolism: 3, 1
- Nucleotides: 2, 3
- Purine synthesis: 2, 1
- Coenzymes and prosthetic groups: 2, 2
- Amino Acid Metabolism: 2, 3
- Purine metabolism: 2, 3
- Glycine, serine and threonine metabolism: 2, 3
- Folate biosynthesis: 2, 1
- Riboflavin metabolism: 2, 3
- Photosynthesis: 2, 1
- Glyoxylate and dicarboxylate metabolism: 2, 4
- Glutathione metabolism: 2, 2
- Energy Metabolism: 2, 3
- Channel-type facilitator: 2, 2
- Laminarine Metabolism: 2, 3
- Sugar Metabolism: 2, 2
- NAD Metabolism: 2, 1
- Biomass and maintenance functions: 2, 4
- Gluconeogenesis: 2, 3
- Respiration: 2, 2
- Benzoate degradation: 1, 2
- Aminosugars metabolism: 1, 1
- Transport of unknown mechanism: 1, 0
- IMP Biosynthesis: 1, 3
- Ubiquinone Biosynthesis: 1, 1
- ATP-driven transport: 1, 3
- Urea cycle/amino group metabolism: 1, 1
- Alternate Carbon and Nitrogen source, Amines and Polyamines Metabolism: 1, 1
- UTP/CTP de novo Synthesis: 1, 1
- Phenylacetyl-CoA pathway: 1, 4
- Cellulose Metabolism: 1, 1
- Methane metabolism: 1, 2
- Wood Ljungadhl Pathway: 1, 1
- Iron uptake and metabolism: 1, 0
- Respiratory chain: 1, 2
- One carbon pool by folate: 1, 2
- Terpenoid backbone biosynthesis: 1, 1
- ICIT transport: 1, 1
- Inositol phosphate metabolism: 1, 2
- 1 2 Propanediol Catabolism: 1, 1
- Inositol Metabolism: 1, 2
- Nicotinate and nicotinamide metabolism: 1, 1
- Other: 1, 0
- Nitrite metabolism: 1, 1
- Phenylalanine metabolism: 1, 5
- CoA Biosynthesis: 1, 1
- Vitamin B6 metabolism: 1, 1
- Pyridoxine Metabolism: 1, 1
- Raffinose Metabolism: 1, 1
- Secondary transporters: 1, 0
- Cofactor Metabolism: 1, 1
- Glycogen and sucrose metabolism: 1, 0
- Alanine, aspartate and glutamate metabolism: 1, 1
- Oxidoreduction of electron transfer metabolites: 1, 1
- Cofactor and Prosthetic Group Metabolism: 1, 4
- Tryptophan metabolism: 1, 5
- Aminosugar metabolism: 1, 1

Biomass reaction Biomass reaction: 0.000215957 10-Formyltetrahydrofolate + 0.497466 L-Alanine + 0.000215957 S-Adenosyl-L-methionine + 0.286451 L-Arginine + 0.233442 L-Asparagine + 0.233442 L-Aspartate + 52.4155 ATP + 0.00504062 Calcium + 0.00504062 Chloride + 0.000557809 Coenzyme A + 9.68419e-05 Co2+ + 0.129292 CTP + 0.000686609 Cu2+ + 0.0886878 L-Cysteine + 0.0253397 DATP + 0.0261638 DCTP + 0.0261638 DGTP + 0.0253397 DTTP + 0.000215957 Flavin adenine dinucleotide oxidized + 0.00650293 Fe2+ + 0.00756142 Fe3+ + 0.254849 L-Glutamine + 0.254849 L-Glutamate + 0.59329 Glycine + 0.208303 GTP + 47.0666 H2O + 0.0917461 L-Histidine + 0.281354 L-Isoleucine + 0.189029 Potassium + 0.436303 L-Leucine + 0.332324 L-Lysine + 0.148832 L-Methionine + 0.00840103 Magnesium + 0.000215957 5,10-Methylenetetrahydrofolate + 0.000669178 Mn2+ + 9.68419e-05 Menaquinol 8 + 0.00177318 Nicotinamide adenine dinucleotide + 0.000432883 Nicotinamide adenine dinucleotide phosphate + 0.179414 L-Phenylalanine + 0.214074 L-Proline + 0.000215957 Pyridoxal 5'-phosphate + 0.000215957 Riboflavin + 0.208977 L-Serine + 0.004201 Sulfate + 0.000215957 5,6,7,8-Tetrahydrofolate + 0.000215957 Thiamine diphosphate + 0.245675 L-Threonine + 0.0550478 L-Tryptophan + 0.133541 L-Tyrosine + 0.0968419 Undecaprenyl-diphospho-N-acetylmuramoyl-(N-acetylglucosamine)-L-ala-D-glu-meso-2,6-diaminopimeloyl-D-ala-D-ala + 0.139553 UTP + 0.409798 L-Valine + 0.000330231 Zinc => 52.2462 ADP + 52.2462 H+ + 52.242 Phosphate + 0.749462 Diphosphate